Ribosome 30S subunit in Stygiolobus azoricus FC6

Genome GCF_009729035.1 (Crenarchaeota); 15 of 21 orthologous groups present.

- RpsB, Ribosomal protein S2 (COG0052): D1868_RS09595 (WP_156007668.1, 225 aa)
- RpsC, Ribosomal protein S3 (COG0092): D1868_RS02240 (WP_156005153.1, 223 aa)
- RpsD, Ribosomal protein S4 or related protein (COG0522): D1868_RS09560 (WP_156007661.1, 179 aa)
- RpsE, Ribosomal protein S5 (COG0098): D1868_RS02310 (WP_156005167.1, 214 aa)
- RpsG, Ribosomal protein S7 (COG0049): D1868_RS01650 (WP_156005043.1, 193 aa)
- RpsH, Ribosomal protein S8 (COG0096): D1868_RS02285 (WP_156005162.1, 133 aa)
- RpsI, Ribosomal protein S9 (COG0103): D1868_RS09585 (WP_156007666.1, 138 aa)
- RpsJ, Ribosomal protein S10 (COG0051): D1868_RS01640 (WP_156005041.1, 102 aa)
- RpsK, Ribosomal protein S11 (COG0100): D1868_RS09565 (WP_156007662.1, 132 aa)
- RpsL, Ribosomal protein S12 (COG0048): D1868_RS01660 (WP_156005045.1, 147 aa)
- RpsM, Ribosomal protein S13 (COG0099): D1868_RS09555 (WP_156007660.1, 178 aa)
- RpsN, Ribosomal protein S14 (COG0199): D1868_RS02280 (WP_156005161.1, 54 aa)
- RpsO, Ribosomal protein S15P/S13E (COG0184): D1868_RS02485 (WP_156005197.1, 152 aa)
- RpsQ, Ribosomal protein S17 (COG0186): D1868_RS02255 (WP_156005156.1, 114 aa)
- RpsS, Ribosomal protein S19 (COG0185): D1868_RS02230 (WP_156005151.1, 140 aa)
Not found in this genome: RpsA (COG0539), RpsF (COG0360), RpsP (COG0228), RpsR (COG0238), RpsT (COG0268), RpsU (COG0828)
